Fatty acid biosynthesis in Christiangramia fulva

Class: Lipid metabolism. Proteins placed by automatic annotation (unreviewed entries).

Member: beta-ketoacyl-[acyl-carrier-protein] synthase III (EC 2.3.1.180). Genes: fabH (C7S20_05375, A0A2R3Z3A0), fabH (C7S20_11240, A0A2R3Z670)
  malonyl-[ACP] + acetyl-CoA + H(+) = 3-oxobutanoyl-[ACP] + CO2 + CoA [RHEA:12080]
Member: 3-oxoacyl-[acyl-carrier-protein] reductase (EC 1.1.1.100). Genes: fabG (C7S20_13505, A0A2R3Z7J5), C7S20_14755 (A0A2R3Z800)
  a (3R)-hydroxyacyl-[ACP] + NADP(+) = a 3-oxoacyl-[ACP] + NADPH + H(+) [RHEA:17397]
Member: beta-ketoacyl-[acyl-carrier-protein] synthase I (EC 2.3.1.41); beta-ketoacyl-[acyl-carrier-protein] synthase II (EC 2.3.1.179). Genes: fabF (C7S20_05165, A0A2R3Z3A3)
  a fatty acyl-[ACP] + malonyl-[ACP] + H(+) = a 3-oxoacyl-[ACP] + holo-[ACP] + CO2 [RHEA:22836]
  (9Z)-hexadecenoyl-[ACP] + malonyl-[ACP] + H(+) = 3-oxo-(11Z)-octadecenoyl-[ACP] + holo-[ACP] + CO2 [RHEA:55040]
Other members. Genes: acpP (C7S20_05170, A0A2R3Z355), C7S20_05370 (A0A2R3Z390), acpP (C7S20_14445, A0A2R3Z7V5)
